Organism: Listeria monocytogenes 10403S
Source: 10403s_RastCyc 1.0.2.1
This pathway was predicted computationally in this organism.

Reaction steps:
1. purine + H2O => 8-hydroxypurine + 2 H+ (EC 1.17.1.4)
   no enzyme is linked to this step in the database
2. 8-hydroxypurine + H2O => 6,8-dihydroxypurine
   no enzyme is linked to this step in the database
3. hypoxanthine + H2O => 6,8-dihydroxypurine (EC 1.17.1.4)
   no enzyme is linked to this step in the database
4. 6,8-dihydroxypurine + H2O => urate + 4 H+ (EC 1.17.1.4)
   no enzyme is linked to this step in the database
   follows step 2
5. urate + NADH + H+ <=> xanthine + NAD+ + H2O (EC 1.17.1.4)
   no enzyme is linked to this step in the database
6. H2O + guanine => ammonia + xanthine (EC 3.5.4.3)
   no enzyme is linked to this step in the database
7. xanthine + H2O => H+ + 4-ureido-5-imidazole carboxylate
   no enzyme is linked to this step in the database
   follows step 5
8. H+ + 4-ureido-5-imidazole carboxylate + H2O => ammonia + 4-amino-5-imidazole carboxylate + CO2 (EC 3.5.1)
   no enzyme is linked to this step in the database
9. H+ + 4-amino-5-imidazole carboxylate => 4-aminoimidazole + CO2
   no enzyme is linked to this step in the database
10. 4-aminoimidazole + H2O => 2 H+ + ammonia + 4-imidazolone (EC 3.5.4.8)
   no enzyme is linked to this step in the database
11. H+ + 4-imidazolone + H2O => N-formimino-glycine (EC 3.5.2)
   no enzyme is linked to this step in the database
12. N-formimino-glycine + tetrahydrofolate => a 5-formiminotetrahydrofolate + glycine (EC 2.1.2.4)
   enzyme: glycine formimidoyltransferase, encoded by LMRG_00540; evidence: computational, PMID 15189570
13. a 5-formiminotetrahydrofolate + H+ => ammonia + 5,10-methenyltetrahydrofolate (EC 4.3.1.4)
   no enzyme is linked to this step in the database
14. NADPH + 5,10-methenyltetrahydrofolate <=> 5,10-methylenetetrahydrofolate + NADP+ (EC 1.5.1.5)
   enzyme: Methylenetetrahydrofolate dehydrogenase (NADP+) (EC 1.5.1.5) / Methenyltetrahydrofolate cyclohydrolase (EC 3.5.4.9), encoded by LMRG_00810
15. 5,10-methylenetetrahydrofolate + glycine + H2O <=> L-serine + tetrahydrofolate (EC 2.1.2.1)
   enzyme: Serine hydroxymethyltransferase (EC 2.1.2.1), encoded by LMRG_01708
16. L-serine => H+ + pyruvate + ammonia (EC 4.3.1.17)
   enzyme: L-serine dehydratase, alpha subunit (EC 4.3.1.17), encoded by LMRG_00959
   enzyme: L-serine dehydratase, beta subunit (EC 4.3.1.17), encoded by LMRG_00960
17. pyruvate + coenzyme A + an oxidized ferredoxin [iron-sulfur] cluster <=> acetyl-CoA + CO2 + a reduced ferredoxin [iron-sulfur] cluster + H+ (EC 1.2.7.1)
   no enzyme is linked to this step in the database
18. phosphate + acetyl-CoA <=> acetylphosphate + coenzyme A (EC 2.3.1.8)
   enzyme: Phosphate acetyltransferase (EC 2.3.1.8), encoded by LMRG_01256
19. ADP + acetylphosphate => ATP + acetate (EC 2.7.2.1)
   enzyme: FIG067248: Acetate kinase (EC 2.7.2.1), encoded by LMRG_01386
   enzyme: Propionate kinase, propanediol utilization (EC 2.7.2.1), encoded by LMRG_00611
20. H2O + 5,10-methenyltetrahydrofolate <=> H+ + 10-formyl-tetrahydrofolate (EC 3.5.4.9)
   enzyme: Methylenetetrahydrofolate dehydrogenase (NADP+) (EC 1.5.1.5) / Methenyltetrahydrofolate cyclohydrolase (EC 3.5.4.9), encoded by LMRG_00810
   follows step 13
21. ADP + phosphate + 10-formyl-tetrahydrofolate <=> ATP + formate + tetrahydrofolate (EC 6.3.4.3)
   enzyme: Formate--tetrahydrofolate ligase (EC 6.3.4.3), encoded by LMRG_01023
22. formate + NAD+ => CO2 + NADH (EC 1.2.1.2)
   enzyme: Formate dehydrogenase chain D (EC 1.2.1.2), encoded by LMRG_02683
   enzyme: Formate dehydrogenase related protein, encoded by LMRG_02681

Genes (11): LMRG_00540, LMRG_00810, LMRG_01708, LMRG_00959, LMRG_00960, LMRG_01256, LMRG_01386, LMRG_00611, LMRG_01023, LMRG_02683, LMRG_02681

Pathway name: purine nucleotides degradation IV (anaerobic)

Identifier: PWY-5497
Synonyms: purine fermentation
Pathway class: Fermentation; Purine Nucleotides Degradation
Evidence: computational
